Cholesterol metabolism in Seriola lalandi dorsalis

Class: Steroid metabolism. Proteins placed by automatic annotation (unreviewed entries).

Member. Genes: ENSSLDG00000012249.1 (A0A3B4XGY0), ENSSLDG00000024044.1 (A0A3B4YSK3)
  cholesterol(in) = cholesterol(out) [RHEA:39747]
Member: adrenodoxin-NADP(+) reductase (EC 1.18.1.6). Genes: ENSSLDG00000019288.1 (A0A3B4YPP2)
  2 reduced [adrenodoxin] + NADP(+) + H(+) = 2 oxidized [adrenodoxin] + NADPH [RHEA:42312]
Member: galactosylceramidase (EC 3.2.1.46); glucosylceramidase (EC 3.2.1.45). Genes: ENSSLDG00000015679.1 (A0A3B4XWH4)
  beta-D-glucosyl-N-(9Z-octadecenoyl)-sphing-4E-enine + cholesterol = N-(9Z-octadecenoyl)-sphing-4-enine + cholesteryl 3-beta-D-glucoside [RHEA:58324]
  a beta-D-galactosyl-(1<->1')-N-acylsphing-4-enine + cholesterol = cholesteryl 3-beta-D-galactoside + an N-acylsphing-4-enine [RHEA:70235]
  1-(beta-D-galactosyl)-N-dodecanoylsphing-4-enine + cholesterol = cholesteryl 3-beta-D-galactoside + N-dodecanoylsphing-4-enine [RHEA:70255]
  cholesteryl 3-beta-D-glucoside + H2O = cholesterol + D-glucose [RHEA:11956]
  a beta-D-galactosyl-(1<->1')-N-acylsphing-4-enine + H2O = D-galactose + an N-acylsphing-4-enine [RHEA:14297]
  a beta-D-glucosyl-(1<->1')-N-acylsphing-4-enine + cholesterol = cholesteryl 3-beta-D-glucoside + an N-acylsphing-4-enine [RHEA:58264]
  a beta-D-glucosyl-(1<->1')-N-acylsphing-4-enine + H2O = an N-acylsphing-4-enine + D-glucose [RHEA:13269]
  beta-D-glucosyl-(1<->1)-N-octadecanoylsphing-4-enine + cholesterol = cholesteryl 3-beta-D-glucoside + N-octadecanoylsphing-4-enine [RHEA:70311]
  beta-D-xylosyl-(1<->1')-N-(9Z-octadecenoyl)-sphing-4-enine + cholesterol = cholesteryl 3-beta-D-xyloside + N-(9Z-octadecenoyl)-sphing-4-enine [RHEA:70251]
  a beta-D-xylosyl-(1<->1')-N-acylsphing-4-enine + cholesterol = cholesteryl 3-beta-D-xyloside + an N-acylsphing-4-enine [RHEA:70239]
  beta-D-glucosyl-N-dodecanoylsphing-4-enine + cholesterol = N-dodecanoylsphing-4-enine + cholesteryl 3-beta-D-glucoside [RHEA:70307]
  beta-D-glucosyl-N-octanoylsphing-4E-enine + cholesterol = N-octanoylsphing-4-enine + cholesteryl 3-beta-D-glucoside [RHEA:70303]
  beta-D-glucosyl-(1<->1')-N-(15Z-tetracosenoyl)-sphing-4-enine + cholesterol = N-(15Z-tetracosenoyl)-sphing-4-enine + cholesteryl 3-beta-D-glucoside [RHEA:70315]
